RNA processing > organelle machinery > pre-mRNA splicing > plastidial RNA splicing > splicing factor (OTP51)
Daucus carota, MapMan bin assignment (PLAZA 5.0)

Identifier: 16.11.4.1.4
Parent bin: RNA processing > organelle machinery > pre-mRNA splicing > plastidial RNA splicing

Genes assigned to this bin (1):
- DCAR_003623
